A KEGG organism pathway
Organism: Acinetobacter towneri (Prokaryotes > Bacteria > other Gammaproteobacteria > Acinetobacter)
The steps and any description are KEGG's general ones. This genome's genes are matched to them by orthology.

Reaction sequence 1
Step 1: Pantothenate => D-4'-Phosphopantothenate. ATP + Pantothenate <=> ADP + D-4'-Phosphopantothenate (R03018, EC 2.7.1.33). Catalysed by type III pantothenate kinase: J4G44_05370.
Step 2: D-4'-Phosphopantothenate => (R)-4'-Phosphopantothenoyl-L-cysteine. CTP + D-4'-Phosphopantothenate + L-Cysteine <=> CMP + Diphosphate + (R)-4'-Phosphopantothenoyl-L-cysteine (R04231, EC 6.3.2.5). Catalysed by phosphopantothenoylcysteine decarboxylase / phosphopantothenate---cysteine ligase: coaBC (J4G44_04910).
Step 3: (R)-4'-Phosphopantothenoyl-L-cysteine => Pantetheine 4'-phosphate. (R)-4'-Phosphopantothenoyl-L-cysteine <=> Pantetheine 4'-phosphate + CO2 (R03269, EC 4.1.1.36). Catalysed by phosphopantothenoylcysteine decarboxylase / phosphopantothenate---cysteine ligase: coaBC.
Step 4: Pantetheine 4'-phosphate <=> Dephospho-CoA. ATP + Pantetheine 4'-phosphate <=> Diphosphate + Dephospho-CoA (R03035, EC 2.7.7.3). Catalysed by pantetheine-phosphate adenylyltransferase: coaD (J4G44_05845).
Step 5: Dephospho-CoA => CoA. ATP + Dephospho-CoA <=> ADP + CoA (R00130, EC 2.7.1.24). Catalysed by dephospho-CoA kinase: J4G44_03985.

Reaction sequence 2 (genes listed for only part of it)
Step 1: L-Valine <=> 3-Methyl-2-oxobutanoic acid. L-Valine + 2-Oxoglutarate <=> 3-Methyl-2-oxobutanoic acid + L-Glutamate (R01214, EC 2.6.1.42). Catalysed by branched-chain amino acid aminotransferase: J4G44_00105.
Step 2: 3-Methyl-2-oxobutanoic acid => 2-Dehydropantoate. 5,10-Methylenetetrahydrofolate + 3-Methyl-2-oxobutanoic acid + H2O <=> Tetrahydrofolate + 2-Dehydropantoate (R01226, EC 2.1.2.11). Catalysed by 3-methyl-2-oxobutanoate hydroxymethyltransferase: panB (J4G44_12515).
Step 3: 2-Dehydropantoate <=> (R)-Pantoate. Reaction R02472. No gene is listed for this step.
Step 4: New starting compound: L-Aspartate => beta-Alanine. L-Aspartate <=> beta-Alanine + CO2 (R00489, EC 4.1.1.11). Catalysed by aspartate 1-decarboxylase: J4G44_05755.
Step 5: (R)-Pantoate + beta-Alanine => Pantothenate. ATP + (R)-Pantoate + beta-Alanine <=> AMP + Diphosphate + Pantothenate (R02473, EC 6.3.2.1). Catalysed by pantoate--beta-alanine ligase: J4G44_12510.

Further reactions
- 3-Aminopropanal => beta-Alanine. 3-Aminopropanal + NAD+ + H2O <=> beta-Alanine + NADH + H+ (R00904, EC 1.2.1.3). Catalysed by aldehyde dehydrogenase (NAD+): J4G44_08140.
- Pantetheine 4'-phosphate <=> Dephospho-CoA. Dephospho-CoA + H2O <=> Pantetheine 4'-phosphate + AMP (R03036, EC 3.6.1.9). Catalysed by nucleoside triphosphate diphosphatase: mazG (J4G44_00015).
- CoA + Apo-[acyl-carrier protein] => Acyl-carrier protein + Adenosine 3',5'-bisphosphate. CoA + Apo-[acyl-carrier protein] <=> Adenosine 3',5'-bisphosphate + Acyl-carrier protein (R01625, EC 2.7.8.-). Catalysed by 4'-phosphopantetheinyl transferase: J4G44_00425.
- Pyruvate => (S)-2-Acetolactate. (S)-2-Acetolactate + CO2 <=> 2 Pyruvate (R00226, EC 2.2.1.6). Catalysed by acetolactate synthase I/II/III large subunit: J4G44_00315; acetolactate synthase I/III small subunit: ilvN (J4G44_00310).
- (S)-2-Acetolactate => (R)-2,3-Dihydroxy-3-methylbutanoate. (R)-2,3-Dihydroxy-3-methylbutanoate + NADP+ <=> (S)-2-Acetolactate + NADPH + H+ (R04439, EC 1.1.1.86). Catalysed by ketol-acid reductoisomerase: ilvC (J4G44_00305).
- (R)-2,3-Dihydroxy-3-methylbutanoate => 3-Methyl-2-oxobutanoic acid. (R)-2,3-Dihydroxy-3-methylbutanoate <=> 3-Methyl-2-oxobutanoic acid + H2O (R04441, EC 4.2.1.9). Catalysed by dihydroxy-acid dehydratase: ilvD (J4G44_02720), ilvD (J4G44_02725).
- Pantetheine => Pantetheine 4'-phosphate. ATP + Pantetheine <=> ADP + Pantetheine 4'-phosphate (R02971, EC 2.7.1.33). Catalysed by type III pantothenate kinase: J4G44_05370.
- N-((R)-Pantothenoyl)-L-cysteine => (R)-4'-Phosphopantothenoyl-L-cysteine. ATP + N-((R)-Pantothenoyl)-L-cysteine <=> ADP + (R)-4'-Phosphopantothenoyl-L-cysteine (R04391, EC 2.7.1.33). Catalysed by type III pantothenate kinase: J4G44_05370.

This pathway is Pantothenate and CoA biosynthesis - Acinetobacter towneri.
KEGG pathway atg00770
Class: Metabolism > Metabolism of cofactors and vitamins

Modules complete in this genome
- Valine/isoleucine biosynthesis, pyruvate => valine / 2-oxobutanoate => isoleucine (M00019)
- Coenzyme A biosynthesis, pantothenate => CoA (M00120)
